Pyridoxal 5'-phosphate biosynthesis in Haloplanus aerogenes

Class: Cofactor biosynthesis. Proteins placed by automatic annotation (unreviewed entries).

Member: pyridoxal 5'-phosphate synthase (glutamine hydrolyzing) (EC 4.3.3.6). Genes: pdxS (DU502_15265, A0A3M0CZ89)
  aldehydo-D-ribose 5-phosphate + D-glyceraldehyde 3-phosphate + L-glutamine = pyridoxal 5'-phosphate + L-glutamate + phosphate + 3 H2O + H(+) [RHEA:31507]
Member: pyridoxal 5'-phosphate synthase (glutamine hydrolyzing) (EC 4.3.3.6); glutaminase (EC 3.5.1.2). Genes: pdxT (DU502_03205, A0A3M0DQI6)
  aldehydo-D-ribose 5-phosphate + D-glyceraldehyde 3-phosphate + L-glutamine = pyridoxal 5'-phosphate + L-glutamate + phosphate + 3 H2O + H(+) [RHEA:31507]
  L-glutamine + H2O = L-glutamate + NH4(+) [RHEA:15889]
